Organism: Cucumis sativus L.
Source: MapMan bin assignment (PLAZA 5.0)

Channel component (4):
CsaV3_6G013270, CsaV3_3G044880, CsaV3_6G042480, CsaV3_2G017450

Regulator component MICU (2):
CsaV3_4G036940, CsaV3_2G003630

MapMan bin: Solute transport > channels > MCU calcium uniporter complex
Identifier: 24.3.15
Parent bin: Solute transport > channels
Child terms with annotated genes: Solute transport > channels > MCU calcium uniporter complex > channel component MCU (4); Solute transport > channels > MCU calcium uniporter complex > regulator component MICU (2)
